Valine, leucine and isoleucine degradation in Herbaspirillum rhizosphaerae UMS 37
Subsystem of EMBL GEMs Herbaspirillum rhizosphaerae UMS 37, a genome-scale metabolic model of Herbaspirillum rhizosphaerae UMS 37. It holds 4 reactions and 4 genes.
The model file names no subsystems; reactions are grouped by the subsystem or pathway that their identifiers have in BiGG, VMH, KEGG or MetaCyc, so a group may be only a fragment of its pathway.

- H2O + 2-Methylprop-2-enoyl-CoA → (S)-3-Hydroxyisobutyryl-CoA in the cytosol. 3-hydroxyacyl-CoA dehydratase (3-hydroxyisobutyryl-CoA) (mitochondria) (EC 4.2.1.17), no gene assigned.
- H2O + Trans-2-Methylbut-2-enoyl-CoA ⇌ (S)-3-Hydroxy-2-methylbutyryl-CoA in the cytosol. 2 Methylprop 2 enoyl CoA  2 Methylbut 2 enoyl CoA (EC 4.2.1.17), encoded by WP_050478783.1.
- NAD+ + (S)-3-Hydroxy-2-methylbutyryl-CoA ⇌ H+ + NADH + 2-Methyl-3-acetoacetyl-CoA in the cytosol. 3 hydroxyacyl CoA dehydrogenase  2 Methylacetoacetyl CoA (EC 1.1.1.35), encoded by WP_050479960.1.
- CoA + 2-Methyl-3-acetoacetyl-CoA → Acetyl-CoA + Propanoyl-CoA in the cytosol. 2-Methylacetyl-CoA thiolase (EC 2.3.1.9), encoded by WP_050479955.1 or WP_050479961.1.

Genes: WP_050478783.1, WP_050479960.1, WP_050479955.1, WP_050479961.1